One subsystem of AGORA2 Bacteroides caccae ERR2221357, a genome-scale metabolic model of Bacteroides caccae ERR2221357, version 2.01: 56 reactions and 33 genes.

reaction | equation | compartment | EC | gene rule | PMID
2,3-Cyclic UMP 3-nucleotidohydrolase | 2,3-cyclic UMP(1-) + H2O → 3-UMP(2-) + H+ | cytosol | 3.1.4.16 | ERR2221357.contigs.RAST.CDS.3708 | -
2,3-Cyclic CMP 3-nucleotidohydrolase | 2,3-Cyclic CMP + H2O → 3-cmp + H+ | cytosol | 3.1.4.16 | ERR2221357.contigs.RAST.CDS.3708 | -
2,3-Cyclic AMP 3-nucleotidohydrolase | 2,3-Cyclic AMP + H2O → 3-AMP(2-) + H+ | cytosol | 3.1.4.16 | ERR2221357.contigs.RAST.CDS.3708 | -
2,3-Cyclic GMP 3-nucleotidohydrolase | 2,3-Cyclic GMP + H2O → 3-GMP + H+ | cytosol | 3.1.4.16 | ERR2221357.contigs.RAST.CDS.3708 | -
Adenylate Kinase | AMP + ATP ⇌ 2 ADP | cytosol | 2.7.4.3 | ERR2221357.contigs.RAST.CDS.3026 | -
ADPribose Diphosphatase | ADPribose + H2O → AMP + 2 H+ + alpha-D-Ribose 5-phosphate | cytosol | 3.6.1.13 | ERR2221357.contigs.RAST.CDS.144 | -
Adenylosuccinate Synthase | L-aspartate + GTP + IMP → N6-(1,2-Dicarboxyethyl)-AMP + GDP + 2 H+ + phosphate | cytosol | 6.3.4.4 | ERR2221357.contigs.RAST.CDS.154 | -
AMP nucleosidase | AMP + H2O → Adenine + alpha-D-Ribose 5-phosphate | cytosol | 3.2.2.4 | ERR2221357.contigs.RAST.CDS.2791 | -
Purine-Nucleoside Phosphorylase (Adenosine) | Adenosine + phosphate ⇌ Adenine + alpha-D-Ribose 1-phosphate | cytosol | 2.4.2.1 | ERR2221357.contigs.RAST.CDS.2865 or ERR2221357.contigs.RAST.CDS.1829 | -
Purine-Nucleoside Phosphorylase (Xanthosine) | phosphate + xanthosine ⇌ alpha-D-Ribose 1-phosphate + Xanthine | cytosol | 2.4.2.-, 2.4.2.1 | ERR2221357.contigs.RAST.CDS.1829 or ERR2221357.contigs.RAST.CDS.2865 | -
3, 5-Bisphosphate Nucleotidase | H2O + adenosine 3,5-bismonophosphate(4-) → AMP + phosphate | cytosol | 3.1.3.7, 3.1.3.97 | ERR2221357.contigs.RAST.CDS.3754 | -
ATPcytidine 5-Phosphotransferase | ATP + Cytidine → ADP + CMP + H+ | cytosol | 2.7.1.213, 2.7.1.48 | ERR2221357.contigs.RAST.CDS.853 or ERR2221357.contigs.RAST.CDS.3886 | -
cytidine kinase (GTP) | Cytidine + GTP → CMP + GDP + H+ | cytosol | 2.7.1.213, 2.7.1.48 | ERR2221357.contigs.RAST.CDS.853 or ERR2221357.contigs.RAST.CDS.3886 | -
Cytidylate Kinase (CMP) | ATP + CMP ⇌ ADP + CDP | cytosol | 2.7.4.14, 2.7.4.25 | ERR2221357.contigs.RAST.CDS.3203 or ERR2221357.contigs.RAST.CDS.3242 | -
Nucleoside-Diphosphate Kinase (ATP:CDP) | ATP + CDP ⇌ ADP + CTP | cytosol | 2.7.4.6 | ERR2221357.contigs.RAST.CDS.2268 | -
ribonucleoside-triphosphate reductase (CTP) | CTP + Reduced thioredoxin → dCTP + H2O + Oxidized thioredoxin | cytosol | 1.17.4.2 | ERR2221357.contigs.RAST.CDS.139 | -
Nucleoside-Diphosphate Kinase (ATP:dCDP) | ATP + dCDP ⇌ ADP + dCTP | cytosol | 2.7.4.6 | ERR2221357.contigs.RAST.CDS.2268 | -
Cytidylate Kinase (dCMP) | ATP + dCMP ⇌ ADP + dCDP | cytosol | 2.7.4.13, 2.7.4.14, 2.7.4.25 | ERR2221357.contigs.RAST.CDS.3203 or ERR2221357.contigs.RAST.CDS.3242 | -
Deoxyguanylate Kinase (dGMP:ATP) | ATP + dGMP ⇌ ADP + dGDP | cytosol | 2.7.4.12, 2.7.4.13, 2.7.4.8 | ERR2221357.contigs.RAST.CDS.113 | -
Nucleoside-Diphosphate Kinase (ATP:dGDP) | ATP + dGDP ⇌ ADP + dGTP | cytosol | 2.7.4.6 | ERR2221357.contigs.RAST.CDS.2268 | -
Nucleoside triphosphate tripolyhydrolase | dGTP + H2O → Deoxyguanosine + triphosphate(5-) | cytosol | 3.1.5.1 | ERR2221357.contigs.RAST.CDS.2459 or ERR2221357.contigs.RAST.CDS.4194 | -
adenylate kinase (Inorganic triphosphate) | AMP + triphosphate(5-) ⇌ ADP + Diphosphate | cytosol | 2.7.4.3 | ERR2221357.contigs.RAST.CDS.3026 | -
Deoxyuridine Kinase (ATP:Deoxyuridine) | ATP + Deoxyuridine → ADP + dUMP + H+ | cytosol | 2.7.1.145, 2.7.1.21 | ERR2221357.contigs.RAST.CDS.3383 | -
Thymidylate Synthase | dUMP + 5,10-Methylenetetrahydrofolate → 7,8-Dihydrofolate + dTMP | cytosol | 2.1.1.45 | ERR2221357.contigs.RAST.CDS.84 or ERR2221357.contigs.RAST.CDS.434 | -
DTMP Kinase | ATP + dTMP → ADP + dTDP | cytosol | 2.7.4.12, 2.7.4.13, 2.7.4.9 | - | -
Nucleoside-Diphosphate Kinase (ATP:dTDP) | ATP + dTDP ⇌ ADP + dTTP | cytosol | 2.7.4.6 | ERR2221357.contigs.RAST.CDS.2268 | -
Deoxyuridine Phosphorylase | Deoxyuridine + phosphate ⇌ 2-Deoxy-D-ribose 1-phosphate + uracil | cytosol | 2.4.2.1, 2.4.2.2, 2.4.2.3, 2.4.2.4 | ERR2221357.contigs.RAST.CDS.1829 or ERR2221357.contigs.RAST.CDS.2865 | -
IMP Dehydrogenase | H2O + IMP + NAD+ → H+ + NADH + Xanthosine 5-phosphate | cytosol | 1.1.1.205 | ERR2221357.contigs.RAST.CDS.2200 | -
GMP Synthase | ATP + L-glutamine + H2O + Xanthosine 5-phosphate → AMP + L-glutamate + GMP + 2 H+ + Diphosphate | cytosol | 6.3.5.2 | ERR2221357.contigs.RAST.CDS.3427 or ERR2221357.contigs.RAST.CDS.262 | -
Guanylate Kinase (GMP:ATP) | ATP + GMP ⇌ ADP + GDP | cytosol | 2.7.4.8 | ERR2221357.contigs.RAST.CDS.113 | -
guanylate kinase (GMPdATP) | dATP + GMP ⇌ dADP + GDP | cytosol | 2.7.4.8 | ERR2221357.contigs.RAST.CDS.113 | -
Nucleoside-Diphosphate Kinase (ATP:dADP) | ATP + dADP ⇌ ADP + dATP | cytosol | 2.7.4.6 | ERR2221357.contigs.RAST.CDS.2268 | -
ATP:AMP Phosphotransferase Ec:2.7.4.11 | ATP + dAMP(2-) ⇌ ADP + dADP | cytosol | 2.7.4.11 | ERR2221357.contigs.RAST.CDS.3026 | -
5-Nucleotidase (GMP) | GMP + H2O → Guanosine + phosphate | cytosol | 3.1.3.5 | ERR2221357.contigs.RAST.CDS.3708 or ERR2221357.contigs.RAST.CDS.880 or ERR2221357.contigs.RAST.CDS.879 | -
Guanosine ribohydrolase | Guanosine + H2O → Guanine + D-ribose | cytosol | 3.2.2.1 | ERR2221357.contigs.RAST.CDS.2035 or ERR2221357.contigs.RAST.CDS.2036 or ERR2221357.contigs.RAST.CDS.2037 | -
5-Nucleotidase (XMP) | H2O + Xanthosine 5-phosphate → phosphate + xanthosine | cytosol | 3.1.3.5 | ERR2221357.contigs.RAST.CDS.879 or ERR2221357.contigs.RAST.CDS.880 or ERR2221357.contigs.RAST.CDS.3708 | -
Xanthosine hydrolase | H2O + xanthosine → D-ribose + Xanthine | cytosol | 3.2.2.8 | ERR2221357.contigs.RAST.CDS.2036 or ERR2221357.contigs.RAST.CDS.2035 or ERR2221357.contigs.RAST.CDS.2037 | -
Inosine hydrolase | H2O + Inosine → Hypoxanthine + D-ribose | cytosol | 3.2.2.8 | ERR2221357.contigs.RAST.CDS.2037 or ERR2221357.contigs.RAST.CDS.2035 or ERR2221357.contigs.RAST.CDS.2036 | -
Nucleoside-Diphosphate Kinase (ATP:GDP) | ATP + GDP ⇌ ADP + GTP | cytosol | 2.7.4.6 | ERR2221357.contigs.RAST.CDS.2268 | -
Nucleoside-Diphosphate Kinase (ATP:UDP) | ATP + UDP ⇌ ADP + UTP | cytosol | 2.7.4.6 | ERR2221357.contigs.RAST.CDS.2268 | -
CTP Synthase (NH3) | ATP + Ammonium + UTP → ADP + CTP + 2 H+ + phosphate | cytosol | 6.3.4.2 | ERR2221357.contigs.RAST.CDS.3440 | -
UTPcytidine 5-phosphotransferase | Cytidine + UTP → CMP + H+ + UDP | cytosol | 2.7.1.48 | ERR2221357.contigs.RAST.CDS.853 or ERR2221357.contigs.RAST.CDS.3886 | -
ribonucleoside-triphosphate reductase (UTP) | Reduced thioredoxin + UTP → dUTP + H2O + Oxidized thioredoxin | cytosol | 1.17.4.2 | ERR2221357.contigs.RAST.CDS.139 | -
Nucleoside-Diphosphate Kinase (ATP:dUDP) | ATP + dUDP ⇌ ADP + dUTP | cytosol | 2.7.4.6 | ERR2221357.contigs.RAST.CDS.2268 | -
5-Nucleotidase (dAMP) | dAMP(2-) + H2O → 2-deoxyadenosine + phosphate | cytosol | 3.1.3.5, 3.1.3.89 | ERR2221357.contigs.RAST.CDS.3708 or ERR2221357.contigs.RAST.CDS.880 or ERR2221357.contigs.RAST.CDS.879 | -
5-Nucleotidase (AMP) | AMP + H2O → Adenosine + phosphate | cytosol | 3.1.3.5 | ERR2221357.contigs.RAST.CDS.879 or ERR2221357.contigs.RAST.CDS.880 or ERR2221357.contigs.RAST.CDS.3708 | -
5-Nucleotidase (dGMP) | dGMP + H2O → Deoxyguanosine + phosphate | cytosol | 3.1.3.5, 3.1.3.89 | ERR2221357.contigs.RAST.CDS.3708 or ERR2221357.contigs.RAST.CDS.880 or ERR2221357.contigs.RAST.CDS.879 | -
guanosine-3,5-bis(diphosphate) 3-diphosphatase | H2O + Guanosine 3,5-bis(diphosphate) → GDP + Diphosphate | cytosol | 3.1.7.2 | ERR2221357.contigs.RAST.CDS.2344 | -
ribonucleoside-triphosphate reductase (ATP) | ATP + Reduced thioredoxin → dATP + H2O + Oxidized thioredoxin | cytosol | 1.17.4.2 | ERR2221357.contigs.RAST.CDS.139 | -
ribonucleoside-triphosphate reductase (GTP) | GTP + Reduced thioredoxin → dGTP + H2O + Oxidized thioredoxin | cytosol | 1.17.4.2 | ERR2221357.contigs.RAST.CDS.139 | -
Sulfate Adenylyltransferase | ATP + H+ + sulfate → 5-adenylyl sulfate(2-) + Diphosphate | cytosol | 2.7.7.4 | ERR2221357.contigs.RAST.CDS.3751 or ERR2221357.contigs.RAST.CDS.3750 | -
Adenylyl-Sulfate Kinase | 5-adenylyl sulfate(2-) + ATP → ADP + H+ + Phosphoadenosine phosphosulfate | cytosol | 2.7.1.25 | ERR2221357.contigs.RAST.CDS.3752 | -
Thymidine Kinase (ATP:Thymidine) | ATP + Thymidine → ADP + dTMP + H+ | cytosol | 2.7.1.145, 2.7.1.21 | ERR2221357.contigs.RAST.CDS.3383 | -
uridylate kinase (UMP) | ATP + UMP → ADP + UDP | cytosol | 2.7.4.22 | - | -
ITPcytidine 5-phosphotransferase | Cytidine + ITP(3-) → CMP + H+ + IDP(3-) | cytosol | 2.7.4.14 | ERR2221357.contigs.RAST.CDS.3242 or ERR2221357.contigs.RAST.CDS.3203 | -
Nucleoside-Diphosphate Kinase (ATP:IDP) | ATP + IDP(3-) ⇌ ADP + ITP(3-) | cytosol | 2.7.4.6 | ERR2221357.contigs.RAST.CDS.2268 | -

Subsystem: Nucleotide interconversion